L-leucine biosynthesis in Algoriphagus chordae

Class: Amino-acid biosynthesis. Proteins placed by automatic annotation (unreviewed entries).

Sub-pathway: L-leucine from 3-methyl-2-oxobutanoate
Step 1 of 4: 2-isopropylmalate synthase (EC 2.3.3.13). Genes: leuA (LV85_01772, A0A2W7QYH8)
  3-methyl-2-oxobutanoate + acetyl-CoA + H2O = (2S)-2-isopropylmalate + CoA + H(+) [RHEA:21524]
Step 2 of 4: 3-isopropylmalate dehydratase (EC 4.2.1.33). Genes: leuD (LV85_01774, A0A2W7R2B1), leuC (LV85_01773, A0A2W7RRC3)
  (2R,3S)-3-isopropylmalate = (2S)-2-isopropylmalate [RHEA:32287]
Step 3 of 4: 3-isopropylmalate dehydrogenase (EC 1.1.1.85). Genes: leuB (LV85_01776, A0A2W7QXV0)
  (2R,3S)-3-isopropylmalate + NAD(+) = 4-methyl-2-oxopentanoate + CO2 + NADH [RHEA:32271]
Step 4 of 4: branched-chain-amino-acid transaminase (EC 2.6.1.42). Genes: LV85_02464 (A0A2W7SJM8)
  L-leucine + 2-oxoglutarate = 4-methyl-2-oxopentanoate + L-glutamate [RHEA:18321]
  L-valine + 2-oxoglutarate = 3-methyl-2-oxobutanoate + L-glutamate [RHEA:24813]
  L-isoleucine + 2-oxoglutarate = (S)-3-methyl-2-oxopentanoate + L-glutamate [RHEA:24801]
